Organism: Marinobacter nauticus VT8. Proteins placed by automatic annotation (unreviewed entries).

Member: anhydro-N-acetylmuramic acid kinase (EC 2.7.1.170). Genes: anmK (Maqu_0695, A1TYH4)
  1,6-anhydro-N-acetyl-beta-muramate + ATP + H2O = N-acetyl-D-muramate 6-phosphate + ADP + H(+) [RHEA:24952]
Member: UDP-N-acetylmuramate L-alanyl-gamma-D-glutamyl-meso-2,6-diaminoheptanedioate ligase (EC 6.3.2.45). Genes: mpl (Maqu_2401, A1U3A8)
  UDP-N-acetyl-alpha-D-muramate + L-alanyl-gamma-D-glutamyl-meso-2,6-diaminopimelate + ATP = UDP-N-acetyl-alpha-D-muramoyl-L-alanyl-gamma-D-glutamyl-meso-2,6-diaminopimelate + ADP + phosphate + H(+) [RHEA:29563]

Pathway: peptidoglycan recycling (cell wall biogenesis) in Marinobacter nauticus VT8.
